(S)-allantoin degradation in Actinoplanes philippinensis

Class: Nitrogen metabolism. Proteins placed by automatic annotation (unreviewed entries).

Sub-pathway: (S)-ureidoglycolate from allantoate (aminidohydrolase route)
Step 1 of 1: allantoicase (EC 3.5.3.4). Genes: alc (SAMN05421541_105186, A0A1I2F9U8)
  allantoate + H2O = (S)-ureidoglycolate + urea [RHEA:11016]
